Ascorbate and aldarate metabolism in Clostridium fungisolvens
Subsystem of Clostridium_fungisolvens_TW1 (FreilichLab/Supplementary_methanogenesis), a genome-scale metabolic model of Clostridium fungisolvens. It holds 3 reactions and 4 genes.
The model file names no subsystems; reactions are grouped by the subsystem or pathway that their identifiers have in BiGG, VMH, KEGG or MetaCyc, so a group may be only a fragment of its pathway.

reaction | equation | compartment | EC | gene rule | PMID
rxn07488_c0: rxn07488 | GDP-L-gulose <=> GDP-L-galactose | cytosol_0 | 5.1.3.- | fig_6666666_901739_peg_271 | -
rxn07493_c0: rxn07493 | Phosphate + H+ + GDP-L-galactose <=> GDP + L-Galactose 1-phosphate | cytosol_0 | 2.7.7.-, 2.7.7.69 | fig_6666666_901739_peg_4443 | -
rxn03887_c0: galactarate hydro lyase 5 dehydro 4 deoxy D glucarate forming | D-Mucic acid => H2O + 5-Dehydro-4-deoxy-D-glucarate | cytosol_0 | 4.2.1.42 | fig_6666666_901739_peg_309 or fig_6666666_901739_peg_646 | -

Genes: fig_6666666_901739_peg_271, fig_6666666_901739_peg_4443, fig_6666666_901739_peg_309, fig_6666666_901739_peg_646